Organism: Salmo salar. Proteins placed by automatic annotation (unreviewed entries).

Sub-pathway: (S)-allantoin from urate
Step 1 of 3: factor independent urate hydroxylase (EC 1.7.3.3). Genes: Q3S563, uox (A0A1S3T3E6)
  urate + O2 + H2O = 5-hydroxyisourate + H2O2 [RHEA:21368]
Step 3 of 3: 2-oxo-4-hydroxy-4-carboxy-5-ureidoimidazoline decarboxylase (EC 4.1.1.97). Genes: urad (A0A1S3NHQ1)
  5-hydroxy-2-oxo-4-ureido-2,5-dihydro-1H-imidazole-5-carboxylate + H(+) = (S)-allantoin + CO2 [RHEA:26301]

Pathway: urate degradation (purine metabolism) in Salmo salar.
